LPS lipid A biosynthesis in Tessaracoccus defluvii

Class: Bacterial outer membrane biogenesis. Proteins placed by automatic annotation (unreviewed entries).

Member: glucosamine-1-phosphate N-acetyltransferase (EC 2.3.1.157); UDP-N-acetylglucosamine diphosphorylase (EC 2.7.7.23). Genes: glmU (H9L22_10175, A0A7H0HAK5)
  alpha-D-glucosamine 1-phosphate + acetyl-CoA = N-acetyl-alpha-D-glucosamine 1-phosphate + CoA + H(+) [RHEA:13725]
  N-acetyl-alpha-D-glucosamine 1-phosphate + UTP + H(+) = UDP-N-acetyl-alpha-D-glucosamine + diphosphate [RHEA:13509]
